Non-phosphorylated Entner-Doudoroff pathway in Phycisphaera mikurensis NBRC 102666

Genome GCF_000284115.1 (Planctomycetota); 7 of 11 orthologous groups present.

- Gdh, Glucose 1-dehydrogenase (COG1063; EC 1.1.1.47): PSMK_RS00055 (WP_014435389.1, 316 aa), PSMK_RS07765 (WP_014437009.1, 337 aa), PSMK_RS09235 (WP_014437305.1, 390 aa), PSMK_RS12240 (WP_014437922.1, 339 aa)
- Gld, Glucose 1-dehydrogenase (COG2303; EC 1.1.5.9): PSMK_RS10450 (WP_014437558.1, 535 aa)
- Gnl, Gluconolactonase (COG3386; EC 3.1.1.17): PSMK_RS04415 (WP_014436311.1, 279 aa), PSMK_RS12695 (WP_014438015.1, 304 aa), PSMK_RS14820 (WP_014438444.1, 335 aa)
- GntK, Gluconate kinase (COG3265; EC 2.7.1.12): PSMK_RS11145 (WP_014437694.1, 171 aa)
- GntF, Gluconate kinase (COG1070; EC 2.7.1.12): PSMK_RS07220 (WP_014436896.1, 490 aa), PSMK_RS13830 (WP_014438242.1, 514 aa)
- Gad, Gluconate dehydratase (COG4948; EC 4.2.1.39): PSMK_RS04400 (WP_041378478.1, 324 aa), PSMK_RS06695 (WP_014436789.1, 361 aa), PSMK_RS12225 (WP_233249314.1, 405 aa)
- GarK, Glycerate 2-kinase (COG1929; EC 2.7.1.165): PSMK_RS09680 (WP_014437396.1, 375 aa)
Not found in this genome: CutA (COG1529), CutB (COG1319), CutC (COG2080), GckA (COG2379)
